Organism: Trypanosoma conorhini. Proteins placed by automatic annotation (unreviewed entries).

Sub-pathway: L-glutamate from L-proline
Step 2 of 2: L-glutamate gamma-semialdehyde dehydrogenase (EC 1.2.1.88). Genes: Tco025E_03236 (A0A422PW10)
  L-glutamate 5-semialdehyde + NAD(+) + H2O = L-glutamate + NADH + 2 H(+) [RHEA:30235]

Pathway: L-proline degradation into L-glutamate (amino-acid degradation) in Trypanosoma conorhini.
